Organism: Roseobacter litoralis Och 149. Proteins placed by automatic annotation (unreviewed entries).

Sub-pathway: L-lysine from L-alpha-aminoadipate (fungal route)
Step 3 of 3: saccharopine dehydrogenase (NAD(+), L-lysine-forming) (EC 1.5.1.7). Genes: RLO149_c038450 (F7ZCY8)
  L-saccharopine + NAD(+) + H2O = L-lysine + 2-oxoglutarate + NADH + H(+) [RHEA:12440]

Pathway: L-lysine biosynthesis via AAA pathway (amino-acid biosynthesis) in Roseobacter litoralis Och 149.
